Organism: Pandoraea communis. Proteins placed by automatic annotation (unreviewed entries).

Sub-pathway: CoA from (R)-pantothenate
Step 1 of 5: pantothenate kinase (EC 2.7.1.33). Genes: coaX (PCO31111_00379, A0A5E4RSL8)
  (R)-pantothenate + ATP = (R)-4'-phosphopantothenate + ADP + H(+) [RHEA:16373]
Step 3 of 5: phosphopantothenoylcysteine decarboxylase (EC 4.1.1.36); phosphopantothenate--cysteine ligase (CTP) (EC 6.3.2.5). Genes: coaBC (PCO31111_01611, A0A5E4TSI3)
  N-[(R)-4-phosphopantothenoyl]-L-cysteine + H(+) = (R)-4'-phosphopantetheine + CO2 [RHEA:16793]
  (R)-4'-phosphopantothenate + L-cysteine + CTP = N-[(R)-4-phosphopantothenoyl]-L-cysteine + CMP + diphosphate + H(+) [RHEA:19397]
Step 4 of 5: pantetheine-phosphate adenylyltransferase (EC 2.7.7.3). Genes: coaD (PCO31111_00289, A0A5E4RQ77)
  (R)-4'-phosphopantetheine + ATP + H(+) = 3'-dephospho-CoA + diphosphate [RHEA:19801]
Step 5 of 5: dephospho-CoA kinase (EC 2.7.1.24). Genes: coaE (PCO31111_03148, A0A5E4W724)
  3'-dephospho-CoA + ATP = ADP + CoA + H(+) [RHEA:18245]

Pathway: coenzyme A biosynthesis (cofactor biosynthesis) in Pandoraea communis.
